Protein homeostasis > proteolysis > serine-type peptidase activities > chloroplast Clp-type protease complex > chaperone component ClpC
Sorghum bicolor, MapMan bin assignment (PLAZA 5.0)

Identifier: 19.4.2.9.4
Parent bin: Protein homeostasis > proteolysis > serine-type peptidase activities > chloroplast Clp-type protease complex

Genes assigned to this bin (2):
- LOC110429947 (chaperone protein ClpC2, chloroplastic)
- LOC8072025 (chaperone protein ClpC1, chloroplastic)
